Coenzyme metabolism > tetrapyrrol biosynthesis > 5-aminolevulinic acid formation
Miscanthus sinensis, MapMan bin assignment (PLAZA 5.0)

Identifier: 7.12.1
Parent bin: Coenzyme metabolism > tetrapyrrol biosynthesis
Child terms with annotated genes: Coenzyme metabolism > tetrapyrrol biosynthesis > 5-aminolevulinic acid formation > glutamyl-tRNA synthetase (GluRS) (2); Coenzyme metabolism > tetrapyrrol biosynthesis > 5-aminolevulinic acid formation > glutamyl-tRNA reductase (3); Coenzyme metabolism > tetrapyrrol biosynthesis > 5-aminolevulinic acid formation > glutamyl-tRNA reductase regulation (6); Coenzyme metabolism > tetrapyrrol biosynthesis > 5-aminolevulinic acid formation > glutamate-1-semialdehyde-2,1-aminomutase (2)

Coenzyme metabolism > tetrapyrrol biosynthesis > 5-aminolevulinic acid formation > glutamyl-tRNA synthetase (GluRS) (2):
- Misin07G019600
- Misin08G013400

Coenzyme metabolism > tetrapyrrol biosynthesis > 5-aminolevulinic acid formation > glutamyl-tRNA reductase (3):
Misin01G185400 Misin02G171100 Misin11G229800

Coenzyme metabolism > tetrapyrrol biosynthesis > 5-aminolevulinic acid formation > glutamyl-tRNA reductase regulation (6):
- Misin04G144300
- Misin07G149200
- Misin07G183500
- Misin07G387300
- Misin08G187300
- Misin13G070600

Coenzyme metabolism > tetrapyrrol biosynthesis > 5-aminolevulinic acid formation > glutamate-1-semialdehyde-2,1-aminomutase (2):
- Misin16G183600
- Misin17G184000
